# Coenzyme metabolism > tetrapyrrol biosynthesis > 5-aminolevulinic acid formation > glutamyl-tRNA reductase regulation > regulatory factor (GluTRBP)

Organism: Chenopodium quinoa
Source: MapMan bin assignment (PLAZA 5.0)

Genes assigned to this bin (2):
- AUR62001366
- LOC110726667 (glutamyl-tRNA reductase-binding protein, chloroplastic-like)

Identifier: 7.12.1.3.2
Parent bin: Coenzyme metabolism > tetrapyrrol biosynthesis > 5-aminolevulinic acid formation > glutamyl-tRNA reductase regulation
